Pathway: norepinephrine biosynthetic pathway
Species: Rattus rattus
Database: Rat Genome Database Pathway Ontology annotations
Description: Those metabolic reactions involved in the biosynthesis of norepinephrine. Norepinephrine is primarily synthesized in sympathetic neurons in response to stresses such as cold or pain.
Identifier: PW:0000804
Parent terms: is a norepinephrine metabolic pathway; is a catecholamine biosynthetic pathway
Evidence codes: ISO sequence orthology

Genes annotated directly (5):
- Th (tyrosine hydroxylase): ISO PMID:19342614
- Ddc (dopa decarboxylase): ISO PMID:19342614
- Slc18a2 (solute carrier family 18 member A2): ISO PMID:19903816
- Dbh (dopamine beta-hydroxylase): ISO PMID:19342614
- Qdpr (quinoid dihydropteridine reductase): ISO PMID:19342614
